MapMan bin: RNA biosynthesis > RNA polymerase II-dependent transcription > transcription co-activation > MEDIATOR complex > tail module > component MED16
Species: Glycine max
Database: MapMan bin assignment (MapMan store resource 533)
Identifier: 15.3.4.4.3.6
Parent bin: RNA biosynthesis > RNA polymerase II-dependent transcription > transcription co-activation > MEDIATOR complex > tail module

Genes assigned to this bin (3):
- LOC100793949 (mediator of RNA polymerase II transcription subunit 16)
- glyma.15g072300
- LOC100812938 (mediator of RNA polymerase II transcription subunit 16)
